Organism: Homo sapiens

Components:
FAM13A (Protein FAM13A, UniProt O94988)
KNDC1 (Kinase non-catalytic C-lobe domain-containing protein 1, UniProt Q76NI1)
PPP2R3B (Serine/threonine-protein phosphatase 2A regulatory subunit B'' subunit beta, UniProt Q9Y5P8)

hu.MAP: huMAP3_01612.1
Evidence: machine learning method evidence used in automatic assertion (ECO:0008004)

Complex: Predicted complex FAM13A-KNDC1-PPP2R3B
Complex Portal accession: CPX-19903